Organism: Paecilomyces variotii. Proteins placed by automatic annotation (unreviewed entries).

Sub-pathway: malonyl-CoA from acetyl-CoA
Step 1 of 1: biotin carboxylase (EC 6.3.4.14); acetyl-CoA carboxylase (EC 6.4.1.2). Genes: C8Q69DRAFT_526400 (A0A443HXN1)
  N(6)-biotinyl-L-lysyl-[protein] + hydrogencarbonate + ATP = N(6)-carboxybiotinyl-L-lysyl-[protein] + ADP + phosphate + H(+) [RHEA:13501]
  hydrogencarbonate + acetyl-CoA + ATP = malonyl-CoA + ADP + phosphate + H(+) [RHEA:11308]

Pathway: malonyl-CoA biosynthesis (lipid metabolism) in Paecilomyces variotii.
